MapMan bin: Photosynthesis > photophosphorylation > photosystem I > PS-I complex > component PsaK
Species: Marchantia polymorpha
Database: MapMan bin assignment (PLAZA 5.0)
Identifier: 1.1.4.2.11
Parent bin: Photosynthesis > photophosphorylation > photosystem I > PS-I complex

Genes assigned to this bin (1):
- Mapoly0125s0033
